L-histidine degradation into L-glutamate in Moheibacter lacus

Class: Amino-acid degradation. Proteins placed by automatic annotation (unreviewed entries).

Sub-pathway: N-formimidoyl-L-glutamate from L-histidine
Step 1 of 3: histidine ammonia-lyase (EC 4.3.1.3). Genes: hutH (HU137_04155, A0A838ZMF0)
  L-histidine = trans-urocanate + NH4(+) [RHEA:21232]
Step 2 of 3: urocanate hydratase (EC 4.2.1.49). Genes: HU137_04150 (A0A838ZS60)
  4-imidazolone-5-propanoate = trans-urocanate + H2O [RHEA:13101]

Sub-pathway: L-glutamate from N-formimidoyl-L-glutamate (hydrolase route)
Step 1 of 1: formimidoylglutamase (EC 3.5.3.8). Genes: hutG (HU137_06025, A0A838ZJ95)
  N-formimidoyl-L-glutamate + H2O = formamide + L-glutamate [RHEA:22492]
